Plant reproduction > flowering > photoperiod pathway
Marchantia polymorpha, MapMan bin assignment (MapMan store resource 538)

Identifier: 28.1.1
Parent bin: Plant reproduction > flowering
Child terms with annotated genes: Plant reproduction > flowering > photoperiod pathway > floral promoter (CONSTANS) (1)

Plant reproduction > flowering > photoperiod pathway > floral promoter (CONSTANS) (1):
mapoly0110s0028
